Organism: Allorhizobium borbori. Proteins placed by automatic annotation (unreviewed entries).

Sub-pathway: L-threonine from L-aspartate
Step 1 of 5: aspartate kinase (EC 2.7.2.4). Genes: GGQ66_004238 (A0A7W6P472)
  L-aspartate + ATP = 4-phospho-L-aspartate + ADP [RHEA:23776]
Step 2 of 5: aspartate-semialdehyde dehydrogenase (EC 1.2.1.11). Genes: asd (GGQ66_002699, A0A7W6K2R2)
  L-aspartate 4-semialdehyde + phosphate + NADP(+) = 4-phospho-L-aspartate + NADPH + H(+) [RHEA:24284]
Step 4 of 5: homoserine kinase (EC 2.7.1.39). Genes: thrB (GGQ66_002929, A0A7W6K353)
  L-homoserine + ATP = O-phospho-L-homoserine + ADP + H(+) [RHEA:13985]
Step 5 of 5: threonine synthase (EC 4.2.3.1). Genes: GGQ66_002942 (A0A7W6K394)
  O-phospho-L-homoserine + H2O = L-threonine + phosphate [RHEA:10840]

Not placed at a step:
Other members. Genes: GGQ66_002193 (A0A7W6K1U1)

Pathway: L-threonine biosynthesis (amino-acid biosynthesis) in Allorhizobium borbori.
